MapMan bin: Cell wall organisation > cutin and suberin > cuticular lipid formation > acyl-reduction pathway
Species: Zoysia japonica ssp. nagirizaki
Database: MapMan bin assignment (PLAZA 5.0)
Identifier: 21.9.1.6
Parent bin: Cell wall organisation > cutin and suberin > cuticular lipid formation
Child terms with annotated genes: Cell wall organisation > cutin and suberin > cuticular lipid formation > acyl-reduction pathway > fatty acyl CoA reductase (4); Cell wall organisation > cutin and suberin > cuticular lipid formation > acyl-reduction pathway > wax ester synthase and diacylglycerol acyltransferase (1)

Cell wall organisation > cutin and suberin > cuticular lipid formation > acyl-reduction pathway > fatty acyl CoA reductase (4):
- Zjn_sc00078.1.g03120.1.sm.mkhc
- Zjn_sc00078.1.g03130.1.sm.mk
- Zjn_sc00182.1.g00210.1.am.mk
- Zjn_sc00341.1.g00010.1.am.mk

Cell wall organisation > cutin and suberin > cuticular lipid formation > acyl-reduction pathway > wax ester synthase and diacylglycerol acyltransferase (1):
Zjn_sc00012.1.g02120.1.sm.mkhc
